Heparin biosynthesis in Rhinopithecus roxellana

Class: Glycan metabolism. Proteins placed by automatic annotation (unreviewed entries).

Member: heparosan-N-sulfate-glucuronate 5-epimerase (EC 5.1.3.17). Genes: GLCE (A0A2K6PMC6)
  [heparosan-N-sulfate](n) = [heparan-N-sulfate](n) [RHEA:20197]
Member: [heparan sulfate]-glucosamine N-sulfotransferase (EC 2.8.2.8). Genes: NDST1 (A0A2K6REU9)
  alpha-D-glucosaminyl-[heparan sulfate](n) + 3'-phosphoadenylyl sulfate = N-sulfo-alpha-D-glucosaminyl-[heparan sulfate](n) + adenosine 3',5'-bisphosphate + 2 H(+) [RHEA:21980]
Other members. Genes: NDST3 (A0A2K6Q113), NDST2 (A0A2K6R3Z5)
